Ascorbate and aldarate metabolism - Tribolium castaneum (red flour beetle)
KEGG pathway tca00053
Organism: Tribolium castaneum (red flour beetle) (Eukaryotes > Animals > Insects > Coleoptera)
Projected from a reference pathway through KEGG orthologs, so not all of it need apply to this organism.
Class: Metabolism > Carbohydrate metabolism

Ascorbate biosynthesis, animals, glucose-1P => ascorbate (module M00129, partly present)
1) D-Glucose 1-phosphate => UDP-glucose. UTP + D-Glucose 1-phosphate <=> Diphosphate + UDP-glucose (R00289, EC 2.7.7.9). Catalysed by UTP--glucose-1-phosphate uridylyltransferase: UGP (660308).
2) UDP-glucose => UDP-glucuronate. UDP-glucose + H2O + 2 NAD+ <=> UDP-glucuronate + 2 NADH + 2 H+ (R00286, EC 1.1.1.22). Catalysed by UDPglucose 6-dehydrogenase: sgl (659908).
3) UDP-glucuronate <=> beta-D-Glucuronoside. UDP-glucuronate + ROH <=> UDP + beta-D-Glucuronoside (R01383, EC 2.4.1.17). Catalysed by glucuronosyltransferase: 658932, 660290, 657716, 657793, 100142257, 661967, 658862, 661646, 661555, 664474, 657451.
4) beta-D-Glucuronoside => D-Glucuronate. H2O + beta-D-Glucuronoside <=> D-Glucuronate + Alcohol (R01478, EC 3.2.1.31). Catalysed by beta-glucuronidase: 657744, 657903, 657825, 103312110.
5) D-Glucuronate <=> L-Gulonate. L-Gulonate + NADP+ <=> D-Glucuronate + NADPH + H+ (R01481, EC 1.1.1.2). Catalysed by alcohol dehydrogenase (NADP+): 662731, 662703, 663656, 654959, 659743.
6) L-Gulonate <=> L-Gulono-1,4-lactone. L-Gulono-1,4-lactone + H2O <=> L-Gulonate (R02933, EC 3.1.1.17). Catalysed by gluconolactonase: 656019, 656355, 656152, 656103.
7) L-Gulono-1,4-lactone => Ascorbate. Reaction R03184 then R00647 or R10053. No gene is listed for this step.

Further reactions
- myo-Inositol => D-Glucuronate. myo-Inositol + Oxygen <=> D-Glucuronate + H2O (R01184, EC 1.13.99.1). Catalysed by inositol oxygenase: Miox (654935).
- UDP-glucuronate => D-Glucuronate. UDP-glucuronate + H2O <=> UDP + D-Glucuronate (R08615, EC 2.4.1.17). Catalysed by glucuronosyltransferase: 658932, 660290, 657716, 657793, 100142257, 661967, 658862, 661646, 661555, 664474, 657451.
- D-Glucuronolactone <=> D-Glucarate. D-Glucuronolactone + NAD+ + 2 H2O <=> D-Glucarate + NADH + H+ (R02957, EC 1.2.1.3). Catalysed by aldehyde dehydrogenase (NAD+): 103312192, Aldh (656328), 659438, 661224, 661279, 103314817, 655896; aldehyde dehydrogenase family 7 member A1: Aldh7A1 (658395).
- 2,5-Dioxopentanoate <=> 2-Oxoglutarate. 2,5-Dioxopentanoate + NADP+ + H2O <=> 2-Oxoglutarate + NADPH + H+ (R00264, EC 1.2.1.3). Catalysed by aldehyde dehydrogenase (NAD+): 103312192, Aldh, 659438, 661224, 661279, 103314817, 655896.
